# Atrazine degradation - Pseudomonas alloputida
KEGG pathway pald00791
Organism: Pseudomonas alloputida (Prokaryotes > Bacteria > other Gammaproteobacteria > Pseudomonas)
Genes are placed on KEGG's reference pathway by orthology. The organism may not use every step.
Class: Metabolism > Xenobiotics biodegradation and metabolism

[Reactions]
  Urea => CO2. Urea + H2O <=> CO2 + 2 Ammonia (R00131, EC 3.5.1.5). Catalysed by urease subunit alpha: ureC (LU682_016405); urease subunit beta: LU682_016410; urease subunit gamma: LU682_016415.
  Urea => Urea-1-carboxylate. ATP + Urea + HCO3- <=> ADP + Orthophosphate + Urea-1-carboxylate (R00774, EC 6.3.4.6). Catalysed by urea/guanidine carboxylase: LU682_016040.
  Urea => HCO3-. Urea + 2 H2O <=> HCO3- + 2 Ammonia (R13420, EC 3.5.1.5). Catalysed by urease subunit alpha: ureC; urease subunit beta: LU682_016410; urease subunit gamma: LU682_016415.
  ATP + Guanidine + HCO3- <=> ADP + Orthophosphate + Carboxyguanidine (R13626, EC 6.3.4.26). Catalysed by urea/guanidine carboxylase: LU682_016040.
